Glycolate biosynthesis in Stenotrophomonas tumulicola

Class: Organic acid metabolism. Proteins placed by automatic annotation (unreviewed entries).

Sub-pathway: glycolate from 2-phosphoglycolate
Step 1 of 1: phosphoglycolate phosphatase (EC 3.1.3.18). Genes: H4O11_12130 (A0A7W3FN26), gph (H4O11_15360, A0A7W3FPA8)
  2-phosphoglycolate + H2O = glycolate + phosphate [RHEA:14369]
